Organism: Rattus norvegicus
EC: 3.1.3.74

Function
Phosphatase that has high activity toward pyridoxal 5'-phosphate (PLP). Also active at much lower level toward pyrophosphate, phosphoethanolamine (PEA), phosphocholine (PCho), phospho-l-tyrosine, fructose-6-phosphate, p-nitrophenyl phosphate, and h-glycerophosphate (By similarity).

Reactions catalysed
Phosphorylcholine => Choline

Enzyme or complex: Phosphoethanolamine/phosphocholine phosphatase (Pyridoxal phosphate phosphatase PHOSPHO2, Phospho2, UniProt Q66HC4)